A KEGG organism pathway
Organism: Methanobrevibacter olleyae (Prokaryotes > Archaea > Methanobacteriota > Methanobrevibacter)
The steps and any description are KEGG's general ones. This genome's genes are matched to them by orthology.

Reaction sequence 1 (genes listed for only part of it)
Step 1: 3-Methyl-2-oxobutanoic acid => 2-Dehydropantoate. Reaction R01226. No gene is listed for this step.
Step 2: 2-Dehydropantoate <=> (R)-Pantoate. Reaction R02472. No gene is listed for this step.
Step 3: (R)-Pantoate => (R)-4-Phosphopantoate. ATP + (R)-Pantoate <=> ADP + (R)-4-Phosphopantoate (R09378, EC 2.7.1.169). Catalysed by pantoate kinase: YLM1_0554.
Step 4: (R)-4-Phosphopantoate => D-4'-Phosphopantothenate. ATP + (R)-4-Phosphopantoate + beta-Alanine <=> AMP + Diphosphate + D-4'-Phosphopantothenate (R09379, EC 6.3.2.36). Catalysed by 4-phosphopantoate---beta-alanine ligase: YLM1_0788.
Step 5: D-4'-Phosphopantothenate => (R)-4'-Phosphopantothenoyl-L-cysteine. CTP + D-4'-Phosphopantothenate + L-Cysteine <=> CMP + Diphosphate + (R)-4'-Phosphopantothenoyl-L-cysteine (R04231, EC 6.3.2.5). Catalysed by phosphopantothenoylcysteine decarboxylase / phosphopantothenate---cysteine ligase: YLM1_1428.
Step 6: (R)-4'-Phosphopantothenoyl-L-cysteine => Pantetheine 4'-phosphate. (R)-4'-Phosphopantothenoyl-L-cysteine <=> Pantetheine 4'-phosphate + CO2 (R03269, EC 4.1.1.36). Catalysed by phosphopantothenoylcysteine decarboxylase / phosphopantothenate---cysteine ligase: YLM1_1428.
Step 7: Pantetheine 4'-phosphate <=> Dephospho-CoA. ATP + Pantetheine 4'-phosphate <=> Diphosphate + Dephospho-CoA (R03035, EC 2.7.7.3). Catalysed by pantetheine-phosphate adenylyltransferase: YLM1_0420.
Step 8: Dephospho-CoA => CoA. GTP + Dephospho-CoA <=> GDP + CoA (R12608, EC 2.7.1.237). Catalysed by GTP-dependent dephospho-CoA kinase: YLM1_0979.

Further reactions
* L-Valine <=> 3-Methyl-2-oxobutanoic acid. L-Valine + 2-Oxoglutarate <=> 3-Methyl-2-oxobutanoic acid + L-Glutamate (R01214, EC 2.6.1.42). Catalysed by branched-chain amino acid aminotransferase: YLM1_1712.
* L-Aspartate => beta-Alanine. L-Aspartate <=> beta-Alanine + CO2 (R00489, EC 4.1.1.11). Catalysed by tyrosine decarboxylase / aspartate 1-decarboxylase: YLM1_1352.
* 3-Aminopropanal => beta-Alanine. 3-Aminopropanal + NAD+ + H2O <=> beta-Alanine + NADH + H+ (R00904, EC 1.2.1.3). Catalysed by aldehyde dehydrogenase (NAD+): YLM1_1594.
* Pyruvate => (S)-2-Acetolactate. (S)-2-Acetolactate + CO2 <=> 2 Pyruvate (R00226, EC 2.2.1.6). Catalysed by acetolactate synthase I/II/III large subunit: YLM1_1703, YLM1_0081; acetolactate synthase I/III small subunit: YLM1_1704.
* (S)-2-Acetolactate => (R)-2,3-Dihydroxy-3-methylbutanoate. (R)-2,3-Dihydroxy-3-methylbutanoate + NADP+ <=> (S)-2-Acetolactate + NADPH + H+ (R04439, EC 1.1.1.86). Catalysed by ketol-acid reductoisomerase: YLM1_1709.
* (R)-2,3-Dihydroxy-3-methylbutanoate => 3-Methyl-2-oxobutanoic acid. (R)-2,3-Dihydroxy-3-methylbutanoate <=> 3-Methyl-2-oxobutanoic acid + H2O (R04441, EC 4.2.1.9). Catalysed by dihydroxy-acid dehydratase: YLM1_1695.

This pathway is Pantothenate and CoA biosynthesis - Methanobrevibacter olleyae.
KEGG pathway mol00770
Class: Metabolism > Metabolism of cofactors and vitamins

Modules complete in this genome
* Valine/isoleucine biosynthesis, pyruvate => valine / 2-oxobutanoate => isoleucine (M00019)
